A KEGG organism pathway
Organism: Helcococcus kunzii (Prokaryotes > Bacteria > other Bacillota > Helcococcus)
Derived from the reference map by orthology, which does not show that the pathway is active here.
Only part of this genome's gene assignments is listed here.

Reactions:
  ADP-glucose => Amylose. ADP-glucose + Amylose <=> ADP + Amylose (R02421, EC 2.4.1.21). Catalysed by starch synthase: glgA (HIF96_03350).
  Starch => D-Glucose 1-phosphate. Starch + Orthophosphate <=> Amylose + D-Glucose 1-phosphate (R02111, EC 2.4.1.1). Catalysed by glycogen phosphorylase: HIF96_01375; 4-alpha-glucanotransferase: malQ (HIF96_04890); pullulanase: pulA (HIF96_03360).
  alpha,alpha-Trehalose => alpha,alpha'-Trehalose 6-phosphate. alpha,alpha-Trehalose + Protein N(pi)-phospho-L-histidine <=> alpha,alpha'-Trehalose 6-phosphate + Protein histidine (R02780, EC 2.7.1.201). Catalysed by sugar PTS system EIIA component: HIF96_04570; trehalose PTS system EIIBC or EIIBCA component: treP (HIF96_08110).
  Cellobiose => 6-Phospho-beta-D-glucosyl-(1,4)-D-glucose. Protein N(pi)-phospho-L-histidine + Cellobiose <=> Protein histidine + 6-Phospho-beta-D-glucosyl-(1,4)-D-glucose (R11172, EC 2.7.1.205). Catalysed by cellobiose PTS system EIIA component: HIF96_05600, HIF96_06180; cellobiose PTS system EIIB component: HIF96_05595, HIF96_06170, HIF96_08965; cellobiose PTS system EIIC component: celB (HIF96_05585), HIF96_06165, HIF96_08975.
  6-Phospho-beta-D-glucosyl-(1,4)-D-glucose => D-Glucose 6-phosphate + D-Glucose. 6-Phospho-beta-D-glucosyl-(1,4)-D-glucose + H2O <=> D-Glucose + D-Glucose 6-phosphate (R00839, EC 3.2.1.86). Catalysed by 6-phospho-beta-glucosidase: HIF96_05570.
  Starch <=> Dextrin + Maltose (R02112, EC 3.2.1.1). Catalysed by alpha-amylase: HIF96_05625.
  Maltose => Maltose 6'-phosphate. Protein N(pi)-phospho-L-histidine + Maltose <=> Protein histidine + Maltose 6'-phosphate (R04111, EC 2.7.1.208). Catalysed by alpha-glucoside PTS system EIICB component: HIF96_00015; sugar PTS system EIIA component: HIF96_04570.
  Maltose => D-Glucose + Amylose. Amylose + n D-Glucose <=> n Maltose (R05196, EC 2.4.1.25). Catalysed by 4-alpha-glucanotransferase: malQ.
  Maltodextrin => Maltose. Maltodextrin + H2O <=> Maltose (R11262, EC 3.2.1.1). Catalysed by alpha-amylase: HIF96_05625.
  Sucrose => Sucrose 6-phosphate. Sucrose + Protein N(pi)-phospho-L-histidine <=> Sucrose 6-phosphate + Protein histidine (R00811, EC 2.7.1.211). Catalysed by sucrose PTS system EIIBCA or EIIBC component: HIF96_01990.

The pathway described above: Starch and sucrose metabolism - Helcococcus kunzii
KEGG pathway hku00500
Class: Metabolism > Carbohydrate metabolism

Modules complete in this genome:
  Glycogen degradation, glycogen => glucose-6P (M00855)
  Glycogen biosynthesis, glucose-1P => glycogen/starch (M00854)
